Cell cycle - Caulobacter - Bartonella elizabethae
KEGG pathway bez04112
Organism: Bartonella elizabethae (Prokaryotes > Bacteria > Alphaproteobacteria > Bartonella)
Projected from a reference pathway through KEGG orthologs, so not all of it need apply to this organism.
Class: Cellular Processes > Cell growth and death

Interactions and regulation (reference wiring, genes placed by orthology)
  pleC inhibits divK by dephosphorylation.
  divK inhibits NCTC12898_00617 [cckA].
  NCTC12898_00617 [cckA] activates NCTC12898_01076 [chpT] by phosphorylation.
  NCTC12898_01076 [chpT] activates ctrA by phosphorylation.
  NCTC12898_01076 [chpT] inhibits spo0F by phosphorylation.
  ctrA induces expression of divK, ftsQ, ftsZ, ftsA, ftsW, murG and dpnA.
  dnaA induces expression of dnaC_1/dnaC_2.
  lon inhibits dpnA.
  The complex of clpP + clpX inhibits ctrA.
  The complex of clpP + clpX inhibits spo0F.

Genes
  lon (NCTC12898_00526): Lon protease [K01338; EC 3.4.21.53]
  clpP (NCTC12898_00524): ATP-dependent Clp protease proteolytic subunit precursor [K01358; EC 3.4.21.92]
  dnaA (NCTC12898_00001): Chromosomal replication initiator protein DnaA [K02313]
  dnaC_1 (NCTC12898_00463): Replicative DNA helicase [K02314; EC 5.6.2.3]
  dnaC_2 (NCTC12898_00773): Replicative DNA helicase [K02314; EC 5.6.2.3]
  murG (NCTC12898_01030): UDP-N-acetylglucosamine--N-acetylmuramyl-(pentapeptide) pyrophosphoryl-undecaprenol N-acetylglucosamine transferase [K02563; EC 2.4.1.227]
  ftsZ (NCTC12898_01024): Cell division protein FtsZ [K03531]
  clpX (NCTC12898_00525): ATP-dependent Clp protease ATP-binding subunit ClpX [K03544]
  ftsW (NCTC12898_01031): Cell division protein FtsW [K03588; EC 2.4.99.28]
  ftsQ (NCTC12898_01026): Cell division protein FtsQ [K03589]
  ftsA (NCTC12898_01025): Cell division protein FtsA [K03590]
  pleC (NCTC12898_00419): Non-motile and phage-resistance protein [K07716; EC 2.7.13.3]
  divK (NCTC12898_00923): Polar-differentiation response regulator divK [K11443]
  mmpA (NCTC12898_00805): Metalloprotease mmpA [K11749; EC 3.4.24.-]
  dpnA (NCTC12898_00304): Modification methylase DpnIIB [K13581; EC 2.1.1.72]
  ctrA (NCTC12898_01075): Cell cycle response regulator CtrA [K13584]
  NCTC12898_00617: Blue-light-activated protein [K13587; EC 2.7.13.3]
  NCTC12898_01076: Uncharacterized protein conserved in bacteria [K13588]
  spo0F (NCTC12898_00627): Sporulation initiation phosphotransferase F [K13589]
